Propanoate metabolism in Photobacterium phosphoreum
Subsystem of Photobacterium_phosphoreum_S19_bc15__testmultiplegenomes.RAST.fbamodel (TheMEMOLab/SalmonMicrobialGenomeAtlas_SMGA), a genome-scale metabolic model of Photobacterium phosphoreum. It holds 7 reactions and 13 genes.
The model file names no subsystems; reactions are grouped by the subsystem or pathway that their identifiers have in BiGG, VMH, KEGG or MetaCyc, so a group may be only a fragment of its pathway.

- CoA + 2-Oxobutyrate ⇌ Formate + Propionyl-CoA in the cytosol_0. propanoyl CoA formate C propanoyltransferase (EC 2.3.1.-, 2.3.1.54), encoded by Photobacterium_phosphoreum_S19_bc15__testmultiplegenomes.RAST.CDS.1067.
- Phosphate + Propionyl-CoA ⇌ CoA + Propionyl phosphate in the cytosol_0. propanoyl CoA phosphate propanoyltransferase (EC 2.3.1.-, 2.3.1.222, 2.3.1.8), encoded by Photobacterium_phosphoreum_S19_bc15__testmultiplegenomes.RAST.CDS.1048.
- Glycerone-phosphate → Phosphate + 2-Oxopropanal in the cytosol_0. glycerone phosphate phosphate lyase methylglyoxal forming (EC 4.2.3.3), encoded by Photobacterium_phosphoreum_S19_bc15__testmultiplegenomes.RAST.CDS.1380.
- NADPH + H+ + 2-Oxopropanal ⇌ NADP + Acetol in the cytosol_0. aldose reductase (methylglyoxal) (EC 1.1.1.-), encoded by Photobacterium_phosphoreum_S19_bc15__testmultiplegenomes.RAST.CDS.3244.
- CoA + Propionyladenylate → AMP + H+ + Propionyl-CoA in the cytosol_0. Propionyladenylate CoA propionyltransferase (EC 6.2.1.1, 6.2.1.17), encoded by Photobacterium_phosphoreum_S19_bc15__testmultiplegenomes.RAST.CDS.145 or Photobacterium_phosphoreum_S19_bc15__testmultiplegenomes.RAST.CDS.146.
- Methylisocitrate ⇌ H2O + cis-2-Methylaconitate in the cytosol_0. (2S,3R)-3-Hydroxybutane-1,2,3-tricarboxylate hydro-lyase (EC 4.2.1.99), encoded by Photobacterium_phosphoreum_S19_bc15__testmultiplegenomes.RAST.CDS.737.
- NADH + H+ + Propanal ⇌ NAD + Optal in the cytosol_0. Propane-1,3-diol:NAD+ 1-oxidoreductase (EC 1.1.1.1, 1.1.1.202), encoded by Photobacterium_phosphoreum_S19_bc15__testmultiplegenomes.RAST.CDS.785 or Photobacterium_phosphoreum_S19_bc15__testmultiplegenomes.RAST.CDS.3482 or Photobacterium_phosphoreum_S19_bc15__testmultiplegenomes.RAST.CDS.796 or Photobacterium_phosphoreum_S19_bc15__testmultiplegenomes.RAST.CDS.3483 or Photobacterium_phosphoreum_S19_bc15__testmultiplegenomes.RAST.CDS.2399 or Photobacterium_phosphoreum_S19_bc15__testmultiplegenomes.RAST.CDS.2440.